Organism: Miscanthus sinensis
Source: MapMan bin assignment (PLAZA 5.0)

Lysine acetyltransferase (2):
Misin16G176300, MisinT503900

MapMan bin: Photosynthesis > photophosphorylation > photosystem II > photosynthetic acclimation > regulatory acetylation
Identifier: 1.1.1.5.2
Parent bin: Photosynthesis > photophosphorylation > photosystem II > photosynthetic acclimation
Child terms with annotated genes: Photosynthesis > photophosphorylation > photosystem II > photosynthetic acclimation > regulatory acetylation > lysine acetyltransferase (NSI) (2)
